UDP-N-acetyl-alpha-D-glucosamine biosynthesis in Rhodopseudomonas pseudopalustris

Class: Nucleotide-sugar biosynthesis. Proteins placed by automatic annotation (unreviewed entries).

Sub-pathway: UDP-N-acetyl-alpha-D-glucosamine from N-acetyl-alpha-D-glucosamine 1-phosphate
Step 1 of 1: UDP-N-acetylglucosamine diphosphorylase (EC 2.7.7.23); glucosamine-1-phosphate N-acetyltransferase (EC 2.3.1.157). Genes: glmU (SAMN05444123_10569, A0A1H8SUM6)
  N-acetyl-alpha-D-glucosamine 1-phosphate + UTP + H(+) = UDP-N-acetyl-alpha-D-glucosamine + diphosphate [RHEA:13509]
  alpha-D-glucosamine 1-phosphate + acetyl-CoA = N-acetyl-alpha-D-glucosamine 1-phosphate + CoA + H(+) [RHEA:13725]
